# Medtr2g090745 targets

Organism: Medicago truncatula
Source: PlantRegMap
Method: promoter scan with the factor's binding motif, no further support

Genes with the motif in their promoter (1610):
Medtr0002s0870, Medtr0003s0620, Medtr0003s0630, Medtr0004s0230, Medtr0010s0310, Medtr0011s0260, Medtr0016s0040, Medtr0017s0100, Medtr0021s0240, Medtr0024s0250, Medtr0028s0030, Medtr0029s0130, Medtr0034s0130, Medtr0037s0160, Medtr0038s0060, Medtr0062s0060, Medtr0062s0090, Medtr0065s0110, Medtr0070s0070, Medtr0072s0050, Medtr0075s0010, Medtr0076s0010, Medtr0086s0070, Medtr0092s0100, Medtr0099s0120,
Medtr0105s0170, Medtr0107s0130, Medtr0117s0080, Medtr0160s0040, Medtr0177s0050, Medtr0194s0040, Medtr0205s0020, Medtr0208s0030, Medtr0211s0080, Medtr0247s0040, Medtr0321s0020, Medtr0356s0050, Medtr0380s0040, Medtr0418s0050, Medtr0433s0050, Medtr0458s0030, Medtr0608s0030, Medtr0649s0020, Medtr0650s0010, Medtr0669s0020, Medtr0722s0030, Medtr0727s0010, Medtr0771s0010, Medtr0775s0020, Medtr0912s0010,
Medtr0934s0010, Medtr1089s0010, Medtr1294s0010, Medtr1889s0010, Medtr1g004950, Medtr1g007160, Medtr1g007800, Medtr1g007930, Medtr1g008710, Medtr1g008950, Medtr1g009150, Medtr1g009200, Medtr1g011380, Medtr1g011670, Medtr1g011700, Medtr1g012490, Medtr1g012600, Medtr1g013410, Medtr1g013430, Medtr1g014060, Medtr1g014510, Medtr1g014790, Medtr1g015250, Medtr1g015450, Medtr1g016390,
Medtr1g018020, Medtr1g018130, Medtr1g018470, Medtr1g018685, Medtr1g019125, Medtr1g019130, Medtr1g019240, Medtr1g019410, Medtr1g019550, Medtr1g019730, Medtr1g019990, Medtr1g020080, Medtr1g021100, Medtr1g021110, Medtr1g021350, Medtr1g021360, Medtr1g022245, Medtr1g022475, Medtr1g022480, Medtr1g023110, Medtr1g024085, Medtr1g024175, Medtr1g025520, Medtr1g025550, Medtr1g026170,
Medtr1g026560, Medtr1g027310, Medtr1g027700, Medtr1g028700, Medtr1g029070, Medtr1g029120, Medtr1g029840, Medtr1g030280, Medtr1g030330, Medtr1g030770, Medtr1g031150, Medtr1g031480, Medtr1g031660, Medtr1g031790, Medtr1g032430, Medtr1g033220, Medtr1g033590, Medtr1g034060, Medtr1g034120, Medtr1g034480, Medtr1g035770, Medtr1g036840, Medtr1g037130, Medtr1g037700, Medtr1g039270,
Medtr1g039290, Medtr1g040875, Medtr1g041085, Medtr1g041800, Medtr1g041810, Medtr1g042810, Medtr1g043080, Medtr1g043770, Medtr1g044130, Medtr1g044450, Medtr1g044500, Medtr1g045663, Medtr1g046020, Medtr1g046090, Medtr1g046740, Medtr1g047210, Medtr1g049200, Medtr1g049380, Medtr1g050130, Medtr1g050328, Medtr1g050370, Medtr1g050508, Medtr1g051210, Medtr1g052065, Medtr1g052175,
Medtr1g052560, Medtr1g053070, Medtr1g053270, Medtr1g053275, Medtr1g054245, Medtr1g054485, Medtr1g054555, Medtr1g054565, Medtr1g054750, Medtr1g054940, Medtr1g055055, Medtr1g055120, Medtr1g055215, Medtr1g056740, Medtr1g057190, Medtr1g058030, Medtr1g059930, Medtr1g060790, Medtr1g061660, Medtr1g061760, Medtr1g063150, Medtr1g063810, Medtr1g067450, Medtr1g069665, Medtr1g069695,
Medtr1g069730, Medtr1g069955, Medtr1g070170, Medtr1g071630, Medtr1g072500, Medtr1g072510, Medtr1g072560, Medtr1g072740, Medtr1g073860, Medtr1g074070, Medtr1g074090, Medtr1g075660, Medtr1g076580, Medtr1g077400, Medtr1g077420, Medtr1g077430, Medtr1g077690, Medtr1g078110, Medtr1g079510, Medtr1g079880, Medtr1g081950, Medtr1g083310, Medtr1g083390, Medtr1g084170, Medtr1g085300,
Medtr1g085560, Medtr1g085980, Medtr1g087420, Medtr1g088020, Medtr1g088040, Medtr1g088225, Medtr1g089600, Medtr1g089980, Medtr1g090070, Medtr1g090680, Medtr1g090940, Medtr1g092540, Medtr1g094285, Medtr1g094610, Medtr1g094830, Medtr1g094980, Medtr1g095360, Medtr1g095420, Medtr1g097160, Medtr1g097420, Medtr1g098180, Medtr1g098530, Medtr1g098700, Medtr1g098980, Medtr1g099825,
Medtr1g100210, Medtr1g100623, Medtr1g100653, Medtr1g100717, Medtr1g100980, Medtr1g101040, Medtr1g102410, Medtr1g103160, Medtr1g104610, Medtr1g104630, Medtr1g104650, Medtr1g104850, Medtr1g104930, Medtr1g105110, Medtr1g105430, Medtr1g105630, Medtr1g105640, Medtr1g105905, Medtr1g106075, Medtr1g106080, Medtr1g106085, Medtr1g106550, Medtr1g106590, Medtr1g106600, Medtr1g106608,
Medtr1g106915, Medtr1g107315, Medtr1g107360, Medtr1g107450, Medtr1g107485, Medtr1g107510, Medtr1g108460, Medtr1g109280, Medtr1g109470, Medtr1g110300, Medtr1g110350, Medtr1g110370, Medtr1g111330, Medtr1g111380, Medtr1g111450, Medtr1g111590, Medtr1g112430, Medtr1g112520, Medtr1g112940, Medtr1g113710, Medtr1g114270, Medtr1g114340, Medtr1g115175, Medtr1g115235, Medtr1g115255,
Medtr1g115415, Medtr1g115440, Medtr1g116100, Medtr1g116290, Medtr1g116590, Medtr1g116660, Medtr1g117100, Medtr2g005100, Medtr2g005950, Medtr2g007100, Medtr2g007750, Medtr2g007800, Medtr2g008850, Medtr2g009580, Medtr2g010170, Medtr2g010350, Medtr2g010940, Medtr2g011210, Medtr2g012360, Medtr2g012570, Medtr2g012740, Medtr2g012930, Medtr2g013060, Medtr2g013210, Medtr2g013930,
Medtr2g014235, Medtr2g014310, Medtr2g014480, Medtr2g014650, Medtr2g015580, Medtr2g015880, Medtr2g016520, Medtr2g016640, Medtr2g017610, Medtr2g017720, Medtr2g018630, Medtr2g018720, Medtr2g019000, Medtr2g019210, Medtr2g019760, Medtr2g020530, Medtr2g021950, Medtr2g022010, Medtr2g022210, Medtr2g022380, Medtr2g022960, Medtr2g022980, Medtr2g023050, Medtr2g023070, Medtr2g023100,
Medtr2g023450, Medtr2g025230, Medtr2g026010, Medtr2g026040, Medtr2g026625, Medtr2g027325, Medtr2g028140, Medtr2g028210, Medtr2g028340, Medtr2g028380, Medtr2g028400, Medtr2g028440, Medtr2g029350, Medtr2g029820, Medtr2g031240, Medtr2g032120, Medtr2g032140, Medtr2g032590, Medtr2g033270, Medtr2g034030, Medtr2g034480, Medtr2g034520, Medtr2g034650, Medtr2g034720, Medtr2g035070,
Medtr2g035810, Medtr2g036480, Medtr2g036960, Medtr2g037490, Medtr2g037600, Medtr2g037690, Medtr2g037770, Medtr2g038410, Medtr2g038570, Medtr2g039360, Medtr2g039697, Medtr2g039940, Medtr2g040500, Medtr2g040970, Medtr2g041050, Medtr2g041280, Medtr2g042900, Medtr2g043030, Medtr2g044570, Medtr2g044900, Medtr2g045000, Medtr2g047110, Medtr2g047875, Medtr2g047892, Medtr2g048680,
Medtr2g048885, Medtr2g049175, Medtr2g049440, Medtr2g054200, Medtr2g055450, Medtr2g055970, Medtr2g059575, Medtr2g060500, Medtr2g060540, Medtr2g060750, Medtr2g062550, Medtr2g063913, Medtr2g064035, Medtr2g064305, Medtr2g065680, Medtr2g068890, Medtr2g069920, Medtr2g070230, Medtr2g070320, Medtr2g070600, Medtr2g072020, Medtr2g072030, Medtr2g072400, Medtr2g072670, Medtr2g072910,
Medtr2g073110, Medtr2g073190, Medtr2g073240, Medtr2g075480, Medtr2g075490, Medtr2g075650, Medtr2g075820, Medtr2g078070, Medtr2g078310, Medtr2g078390, Medtr2g078750, Medtr2g079270, Medtr2g080130, Medtr2g080970, Medtr2g083220, Medtr2g083380, Medtr2g083410, Medtr2g083840, Medtr2g084530, Medtr2g086025, Medtr2g086283, Medtr2g086770, Medtr2g086830, Medtr2g087540, Medtr2g087980,
Medtr2g088200, Medtr2g089795, Medtr2g089885, Medtr2g089895, Medtr2g089915, Medtr2g089925, Medtr2g090360, Medtr2g090455, Medtr2g090605, Medtr2g090610, Medtr2g091215, Medtr2g091365, Medtr2g092920, Medtr2g093040, Medtr2g093750, Medtr2g094093, Medtr2g094130, Medtr2g094160, Medtr2g094210, Medtr2g094860, Medtr2g096040, Medtr2g096300, Medtr2g096380, Medtr2g097220, Medtr2g097340,
Medtr2g097370, Medtr2g097420, Medtr2g098425, Medtr2g098450, Medtr2g098630, Medtr2g099490, Medtr2g099700, Medtr2g100630, Medtr2g100900, Medtr2g101650, Medtr2g102010, Medtr2g102090, Medtr2g102267, Medtr2g102760, Medtr2g103303, Medtr2g103520, Medtr2g103560, Medtr2g104990, Medtr2g435340, Medtr2g435360, Medtr2g435800, Medtr2g436020, Medtr2g436250, Medtr2g437100, Medtr2g438760,
Medtr2g450630, Medtr2g460590, Medtr2g460730, Medtr3g007480, Medtr3g009140, Medtr3g009270, Medtr3g011370, Medtr3g011800, Medtr3g011830, Medtr3g011900, Medtr3g012360, Medtr3g014540, Medtr3g014570, Medtr3g014600, Medtr3g014695, Medtr3g014770, Medtr3g015270, Medtr3g015383, Medtr3g015490, Medtr3g017580, Medtr3g018620, Medtr3g018925, Medtr3g019520, Medtr3g021060, Medtr3g021295,
Medtr3g022185, Medtr3g022740, Medtr3g023280, Medtr3g024200, Medtr3g024520, Medtr3g025330, Medtr3g027580, Medtr3g028550, Medtr3g028560, Medtr3g032405, Medtr3g032420, Medtr3g032980, Medtr3g034300, Medtr3g034990, Medtr3g035590, Medtr3g037620, Medtr3g040600, Medtr3g045790, Medtr3g047635, Medtr3g047890, Medtr3g048760, Medtr3g049730, Medtr3g049780, Medtr3g049870, Medtr3g049960,
Medtr3g050240, Medtr3g050420, Medtr3g050830, Medtr3g052210, Medtr3g052720, Medtr3g053230, Medtr3g053550, Medtr3g054330, Medtr3g055330, Medtr3g055610, Medtr3g055660, Medtr3g057870, Medtr3g057970, Medtr3g058220, Medtr3g060790, Medtr3g062590, Medtr3g062840, Medtr3g063090, Medtr3g063390, Medtr3g064040, Medtr3g064350, Medtr3g064410, Medtr3g065610, Medtr3g067570, Medtr3g067585,
Medtr3g068035, Medtr3g068130, Medtr3g068140, Medtr3g069590, Medtr3g069885, Medtr3g070120, Medtr3g070300, Medtr3g070320, Medtr3g070430, Medtr3g071550, Medtr3g071605, Medtr3g071880, Medtr3g072300, Medtr3g072660, Medtr3g072890, Medtr3g072900, Medtr3g073005, Medtr3g073010, Medtr3g073150, Medtr3g073640, Medtr3g073700, Medtr3g074250, Medtr3g074930, Medtr3g077320, Medtr3g077420,
Medtr3g077870, Medtr3g079200, Medtr3g079720, Medtr3g080280, Medtr3g080400, Medtr3g080570, Medtr3g080710, Medtr3g080800, Medtr3g080970, Medtr3g081030, Medtr3g081170, Medtr3g082070, Medtr3g082400, Medtr3g082770, Medtr3g083310, Medtr3g083460, Medtr3g084430, Medtr3g085000, Medtr3g085300, Medtr3g085960, Medtr3g086010, Medtr3g086050, Medtr3g086390, Medtr3g086740, Medtr3g086770,
Medtr3g087272, Medtr3g088480, Medtr3g088505, Medtr3g088600, Medtr3g088650, Medtr3g088670, Medtr3g088845, Medtr3g090480, Medtr3g090980, Medtr3g091060, Medtr3g091503, Medtr3g091510, Medtr3g091570, Medtr3g091720, Medtr3g092040, Medtr3g092250, Medtr3g093040, Medtr3g093490, Medtr3g093740, Medtr3g095750, Medtr3g096200, Medtr3g096675, Medtr3g096705, Medtr3g096990, Medtr3g097420,
Medtr3g098210, Medtr3g098460, Medtr3g098650, Medtr3g098700, Medtr3g098970, Medtr3g099410, Medtr3g100150, Medtr3g101290, Medtr3g101540, Medtr3g101590, Medtr3g101700, Medtr3g102000, Medtr3g102110, Medtr3g102180, Medtr3g102690, Medtr3g102760, Medtr3g103090, Medtr3g103330, Medtr3g103430, Medtr3g103970, Medtr3g104940, Medtr3g105970, Medtr3g109630, Medtr3g110022, Medtr3g110055,
Medtr3g110350, Medtr3g110405, Medtr3g110740, Medtr3g111510, Medtr3g111670, Medtr3g111840, Medtr3g112050, Medtr3g112530, Medtr3g115450, Medtr3g115460, Medtr3g115630, Medtr3g116020, Medtr3g116990, Medtr3g117100, Medtr3g117580, Medtr3g117740, Medtr3g117850, Medtr3g434840, Medtr3g436060, Medtr3g450920, Medtr3g450960, Medtr3g451030, Medtr3g451160, Medtr3g452260, Medtr3g452860,
Medtr3g453140, Medtr3g456030, Medtr3g462670, Medtr3g462880, Medtr3g463380, Medtr3g463610, Medtr3g463820, Medtr3g463830, Medtr3g466410, Medtr3g467090, Medtr3g479620, Medtr4g005180, Medtr4g005190, Medtr4g005870, Medtr4g006040, Medtr4g006450, Medtr4g006760, Medtr4g007700, Medtr4g008030, Medtr4g010130, Medtr4g010180, Medtr4g010270, Medtr4g011800, Medtr4g011910, Medtr4g012350,
Medtr4g013100, Medtr4g014890, Medtr4g016500, Medtr4g016720, Medtr4g017370, Medtr4g019210, Medtr4g019290, Medtr4g019370, Medtr4g019660, Medtr4g020050, Medtr4g021210, Medtr4g021465, Medtr4g023300, Medtr4g023900, Medtr4g025620, Medtr4g027115, Medtr4g028360, Medtr4g029050, Medtr4g029530, Medtr4g032290, Medtr4g032540, Medtr4g032680, Medtr4g033085, Medtr4g033170, Medtr4g034750,
Medtr4g035650, Medtr4g036205, Medtr4g036275, Medtr4g036290, Medtr4g037105, Medtr4g037225, Medtr4g037505, Medtr4g040450, Medtr4g043740, Medtr4g045817, Medtr4g046043, Medtr4g050830, Medtr4g051460, Medtr4g051640, Medtr4g052950, Medtr4g053685, Medtr4g054580, Medtr4g054735, Medtr4g054740, Medtr4g055480, Medtr4g056390, Medtr4g056620, Medtr4g057330, Medtr4g057550, Medtr4g057825,
Medtr4g057990, Medtr4g058930, Medtr4g060430, Medtr4g060880, Medtr4g060890, Medtr4g061120, Medtr4g061190, Medtr4g061860, Medtr4g062330, Medtr4g062340, Medtr4g062415, Medtr4g063500, Medtr4g063630, Medtr4g063910, Medtr4g064813, Medtr4g065020, Medtr4g065040, Medtr4g065127, Medtr4g065570, Medtr4g065810, Medtr4g066650, Medtr4g067110, Medtr4g069050, Medtr4g069210, Medtr4g069940,
Medtr4g071330, Medtr4g071710, Medtr4g072350, Medtr4g072360, Medtr4g073140, Medtr4g073280, Medtr4g073690, Medtr4g074350, Medtr4g074580, Medtr4g074875, Medtr4g075345, Medtr4g075480, Medtr4g075710, Medtr4g076450, Medtr4g077160, Medtr4g077230, Medtr4g077520, Medtr4g077763, Medtr4g077900, Medtr4g077940, Medtr4g078220, Medtr4g079380, Medtr4g080083, Medtr4g080100, Medtr4g080777,
Medtr4g080790, Medtr4g080890, Medtr4g081200, Medtr4g081330, Medtr4g082160, Medtr4g082330, Medtr4g082335, Medtr4g082340, Medtr4g082560, Medtr4g083140, Medtr4g083210, Medtr4g084930, Medtr4g085550, Medtr4g085880, Medtr4g086190, Medtr4g086370, Medtr4g086450, Medtr4g087620, Medtr4g087635, Medtr4g088255, Medtr4g088585, Medtr4g088760, Medtr4g088770, Medtr4g088965, Medtr4g089060,
Medtr4g089115, Medtr4g090525, Medtr4g091020, Medtr4g091060, Medtr4g091470, Medtr4g091740, Medtr4g092320, Medtr4g092440, Medtr4g092520, Medtr4g092540, Medtr4g092790, Medtr4g092830, Medtr4g092970, Medtr4g093050, Medtr4g093590, Medtr4g093870, Medtr4g094212, Medtr4g094238, Medtr4g094572, Medtr4g094602, Medtr4g094675, Medtr4g094750, Medtr4g095032, Medtr4g096760, Medtr4g096770,
Medtr4g097130, Medtr4g097720, Medtr4g098700, Medtr4g099480, Medtr4g100420, Medtr4g101020, Medtr4g101410, Medtr4g101980, Medtr4g102510, Medtr4g102650, Medtr4g102900, Medtr4g103960, Medtr4g104790, Medtr4g105470, Medtr4g105630, Medtr4g106640, Medtr4g107040, Medtr4g107230, Medtr4g107760, Medtr4g107950, Medtr4g109510, Medtr4g109830, Medtr4g109950, Medtr4g110010, Medtr4g110110,
Medtr4g112590, Medtr4g112840, Medtr4g113860, Medtr4g114770, Medtr4g114840, Medtr4g115450, Medtr4g115890, Medtr4g116190, Medtr4g116340, Medtr4g116830, Medtr4g118510, Medtr4g118630, Medtr4g118770, Medtr4g118885, Medtr4g119280, Medtr4g119830, Medtr4g120160, Medtr4g120300, Medtr4g120460, Medtr4g120770, Medtr4g122090, Medtr4g122740, Medtr4g124420, Medtr4g125100, Medtr4g125400,
Medtr4g125770, Medtr4g126170, Medtr4g126930, Medtr4g127180, Medtr4g127520, Medtr4g127710, Medtr4g128020, Medtr4g128860, Medtr4g129020, Medtr4g129420, Medtr4g129510, Medtr4g130650, Medtr4g132300, Medtr4g132340, Medtr4g132410, Medtr4g132790, Medtr4g132880, Medtr4g132910, Medtr4g133120, Medtr4g133250, Medtr4g133920, Medtr4g134240, Medtr4g134350, Medtr4g134530, Medtr4g134580,
Medtr4g134630, Medtr4g461080, Medtr4g471620, Medtr4g478140, Medtr5g004990, Medtr5g005150, Medtr5g006460, Medtr5g006710, Medtr5g006730, Medtr5g007870, Medtr5g008850, Medtr5g008910, Medtr5g009670, Medtr5g009710, Medtr5g009720, Medtr5g010000, Medtr5g010690, Medtr5g010820, Medtr5g011210, Medtr5g011460, Medtr5g011500, Medtr5g014200, Medtr5g015210, Medtr5g015510, Medtr5g016450,
Medtr5g016870, Medtr5g016890, Medtr5g017370, Medtr5g017480, Medtr5g017910, Medtr5g018390, Medtr5g018470, Medtr5g019120, Medtr5g019165, Medtr5g019390, Medtr5g020900, Medtr5g021300, Medtr5g021610, Medtr5g021650, Medtr5g022620, Medtr5g022900, Medtr5g022970, Medtr5g023200, Medtr5g023310, Medtr5g024360, Medtr5g024770, Medtr5g024810, Medtr5g024850, Medtr5g024970, Medtr5g026010,
Medtr5g026040, Medtr5g026077, Medtr5g026560, Medtr5g026595, Medtr5g026620, Medtr5g026880, Medtr5g027263, Medtr5g027460, Medtr5g027810, Medtr5g028370, Medtr5g029090, Medtr5g029620, Medtr5g032480, Medtr5g033430, Medtr5g033680, Medtr5g034080, Medtr5g034440, Medtr5g035670, Medtr5g036950, Medtr5g039320, Medtr5g040040, Medtr5g040060, Medtr5g040170, Medtr5g040310, Medtr5g040460,
Medtr5g041630, Medtr5g042260, Medtr5g043320, Medtr5g043650, Medtr5g044765, Medtr5g045480, Medtr5g046210, Medtr5g047230, Medtr5g048080, Medtr5g049110, Medtr5g049150, Medtr5g049170, Medtr5g053450, Medtr5g054790, Medtr5g055210, Medtr5g055770, Medtr5g055820, Medtr5g056540, Medtr5g056550, Medtr5g056735, Medtr5g057640, Medtr5g057780, Medtr5g058430, Medtr5g058530, Medtr5g058700,
Medtr5g058780, Medtr5g059050, Medtr5g060470, Medtr5g062290, Medtr5g062630, Medtr5g063400, Medtr5g063580, Medtr5g063600, Medtr5g064060, Medtr5g064340, Medtr5g064345, Medtr5g065350, Medtr5g065510, Medtr5g065900, Medtr5g067520, Medtr5g067710, Medtr5g068050, Medtr5g068140, Medtr5g068640, Medtr5g068810, Medtr5g069430, Medtr5g069670, Medtr5g069760, Medtr5g069950, Medtr5g070490,
Medtr5g070610, Medtr5g070980, Medtr5g071340, Medtr5g072456, Medtr5g072730, Medtr5g073370, Medtr5g073400, Medtr5g073880, Medtr5g074360, Medtr5g074370, Medtr5g076140, Medtr5g076250, Medtr5g076440, Medtr5g076505, Medtr5g076620, Medtr5g077220, Medtr5g077690, Medtr5g077940, Medtr5g078100, Medtr5g078550, Medtr5g078860, Medtr5g080545, Medtr5g081230, Medtr5g081450, Medtr5g081850,
Medtr5g082110, Medtr5g082360, Medtr5g082530, Medtr5g082770, Medtr5g082990, Medtr5g083370, Medtr5g083770, Medtr5g083980, Medtr5g084270, Medtr5g084790, Medtr5g085540, Medtr5g087410, Medtr5g087620, Medtr5g087840, Medtr5g088220, Medtr5g088530, Medtr5g088630, Medtr5g088760, Medtr5g089080, Medtr5g089450, Medtr5g090040, Medtr5g090990, Medtr5g091060, Medtr5g091290, Medtr5g091680,
Medtr5g091960, Medtr5g092620, Medtr5g092670, Medtr5g093070, Medtr5g094260, Medtr5g094450, Medtr5g094635, Medtr5g095050, Medtr5g095460, Medtr5g096040, Medtr5g096050, Medtr5g096670, Medtr5g096855, Medtr5g097360, Medtr5g098550, Medtr5g099290, Medtr5g430360, Medtr5g464340, Medtr6g004310, Medtr6g004450, Medtr6g005560, Medtr6g005580, Medtr6g005640, Medtr6g005960, Medtr6g006220,
Medtr6g006240, Medtr6g006245, Medtr6g006250, Medtr6g006260, Medtr6g008530, Medtr6g008800, Medtr6g011460, Medtr6g011560, Medtr6g011640, Medtr6g012870, Medtr6g015160, Medtr6g015177, Medtr6g016340, Medtr6g016730, Medtr6g016920, Medtr6g018315, Medtr6g018360, Medtr6g018520, Medtr6g018590, Medtr6g018690, Medtr6g018720, Medtr6g018770, Medtr6g021730, Medtr6g022200, Medtr6g022520,
Medtr6g022710, Medtr6g023230, Medtr6g023235, Medtr6g024100, Medtr6g025650, Medtr6g027370, Medtr6g027480, Medtr6g027970, Medtr6g033215, Medtr6g034270, Medtr6g034795, Medtr6g035325, Medtr6g036510, Medtr6g037360, Medtr6g038020, Medtr6g038930, Medtr6g039180, Medtr6g040060, Medtr6g042730, Medtr6g043600, Medtr6g045057, Medtr6g045377, Medtr6g046500, Medtr6g047750, Medtr6g049030,
Medtr6g049080, Medtr6g049230, Medtr6g051690, Medtr6g051890, Medtr6g051970, Medtr6g053020, Medtr6g053280, Medtr6g053660, Medtr6g055700, Medtr6g060290, Medtr6g060440, Medtr6g060740, Medtr6g065120, Medtr6g068820, Medtr6g069010, Medtr6g071340, Medtr6g072570, Medtr6g074905, Medtr6g075950, Medtr6g076090, Medtr6g077880, Medtr6g079360, Medtr6g079570, Medtr6g080650, Medtr6g082080,
Medtr6g082760, Medtr6g083950, Medtr6g084240, Medtr6g084250, Medtr6g084260, Medtr6g084270, Medtr6g084640, Medtr6g084750, Medtr6g086505, Medtr6g086575, Medtr6g087070, Medtr6g087600, Medtr6g087670, Medtr6g087790, Medtr6g087910, Medtr6g088795, Medtr6g090290, Medtr6g090515, Medtr6g092430, Medtr6g092890, Medtr6g092940, Medtr6g093240, Medtr6g445300, Medtr6g453130, Medtr6g465910,
Medtr6g478220, Medtr6g488150, Medtr7g005220, Medtr7g005490, Medtr7g006617, Medtr7g006960, Medtr7g007580, Medtr7g009420, Medtr7g009430, Medtr7g009520, Medtr7g010545, Medtr7g010860, Medtr7g011640, Medtr7g011663, Medtr7g011695, Medtr7g011830, Medtr7g014180, Medtr7g016358, Medtr7g016385, Medtr7g016460, Medtr7g017440, Medtr7g018760, Medtr7g021000, Medtr7g021060, Medtr7g021440,
Medtr7g022435, Medtr7g022470, Medtr7g022730, Medtr7g022770, Medtr7g023960, Medtr7g024140, Medtr7g024320, Medtr7g024360, Medtr7g024990, Medtr7g025060, Medtr7g026650, Medtr7g027017, Medtr7g027265, Medtr7g028260, Medtr7g029415, Medtr7g029620, Medtr7g032660, Medtr7g032900, Medtr7g033585, Medtr7g033725, Medtr7g033990, Medtr7g034345, Medtr7g034405, Medtr7g039120, Medtr7g039450,
Medtr7g044920, Medtr7g045350, Medtr7g050580, Medtr7g050670, Medtr7g053560, Medtr7g055787, Medtr7g055793, Medtr7g056153, Medtr7g056297, Medtr7g056560, Medtr7g056603, Medtr7g057260, Medtr7g058875, Medtr7g059425, Medtr7g059480, Medtr7g061140, Medtr7g062470, Medtr7g062880, Medtr7g062920, Medtr7g063500, Medtr7g063730, Medtr7g063970, Medtr7g065770, Medtr7g066120, Medtr7g066310,
Medtr7g066680, Medtr7g066720, Medtr7g068320, Medtr7g068540, Medtr7g068600, Medtr7g068810, Medtr7g069100, Medtr7g070250, Medtr7g070300, Medtr7g070425, Medtr7g070470, Medtr7g070510, Medtr7g070690, Medtr7g070810, Medtr7g070870, Medtr7g070937, Medtr7g070940, Medtr7g071930, Medtr7g072490, Medtr7g072710, Medtr7g074540, Medtr7g074630, Medtr7g075140, Medtr7g076210, Medtr7g077260,
Medtr7g077660, Medtr7g077870, Medtr7g077880, Medtr7g078705, Medtr7g078750, Medtr7g079720, Medtr7g080270, Medtr7g080780, Medtr7g080880, Medtr7g081200, Medtr7g081590, Medtr7g081655, Medtr7g082310, Medtr7g082537, Medtr7g082640, Medtr7g082750, Medtr7g083370, Medtr7g083720, Medtr7g084090, Medtr7g084350, Medtr7g085610, Medtr7g086000, Medtr7g086080, Medtr7g086300, Medtr7g086390,
Medtr7g086730, Medtr7g087540, Medtr7g087900, Medtr7g089080, Medtr7g089240, Medtr7g089860, Medtr7g090590, Medtr7g090610, Medtr7g090680, Medtr7g090780, Medtr7g090800, Medtr7g090820, Medtr7g090860, Medtr7g090880, Medtr7g090890, Medtr7g090960, Medtr7g091040, Medtr7g091360, Medtr7g091510, Medtr7g092270, Medtr7g092620, Medtr7g094620, Medtr7g095270, Medtr7g095860, Medtr7g096220,
Medtr7g096390, Medtr7g097100, Medtr7g098020, Medtr7g098060, Medtr7g099210, Medtr7g099540, Medtr7g100300, Medtr7g100490, Medtr7g100540, Medtr7g100900, Medtr7g101760, Medtr7g102158, Medtr7g103260, Medtr7g103360, Medtr7g104650, Medtr7g104680, Medtr7g105790, Medtr7g105820, Medtr7g105830, Medtr7g105920, Medtr7g106380, Medtr7g107160, Medtr7g107370, Medtr7g107560, Medtr7g109210,
Medtr7g109530, Medtr7g109580, Medtr7g109860, Medtr7g111010, Medtr7g111990, Medtr7g112320, Medtr7g112460, Medtr7g113270, Medtr7g114060, Medtr7g114210, Medtr7g114570, Medtr7g115350, Medtr7g117020, Medtr7g117095, Medtr7g117200, Medtr7g117530, Medtr7g117620, Medtr7g405840, Medtr7g407010, Medtr7g446160, Medtr7g451650, Medtr7g481590, Medtr7g498260, Medtr7g498280, Medtr8g005265,
Medtr8g005750, Medtr8g007000, Medtr8g007285, Medtr8g007435, Medtr8g009590, Medtr8g009710, Medtr8g010530, Medtr8g011090, Medtr8g011340, Medtr8g012320, Medtr8g012420, Medtr8g012595, Medtr8g012795, Medtr8g012805, Medtr8g014660, Medtr8g014860, Medtr8g015340, Medtr8g015350, Medtr8g015830, Medtr8g016170, Medtr8g016210, Medtr8g016440, Medtr8g017160, Medtr8g017200, Medtr8g017420,
Medtr8g018290, Medtr8g018410, Medtr8g018780, Medtr8g020250, Medtr8g020970, Medtr8g022470, Medtr8g022740, Medtr8g023280, Medtr8g024520, Medtr8g024590, Medtr8g024600, Medtr8g026770, Medtr8g026830, Medtr8g027770, Medtr8g027800, Medtr8g028465, Medtr8g028505, Medtr8g028870, Medtr8g030830, Medtr8g031380, Medtr8g031490, Medtr8g031980, Medtr8g032030, Medtr8g032040, Medtr8g033140,
Medtr8g035890, Medtr8g036235, Medtr8g036830, Medtr8g037700, Medtr8g038230, Medtr8g038360, Medtr8g038390, Medtr8g038805, Medtr8g039870, Medtr8g039910, Medtr8g040410, Medtr8g040925, Medtr8g040940, Medtr8g041150, Medtr8g041190, Medtr8g041280, Medtr8g042100, Medtr8g042910, Medtr8g043760, Medtr8g044140, Medtr8g045880, Medtr8g047230, Medtr8g047240, Medtr8g052190, Medtr8g057660,
Medtr8g060550, Medtr8g060830, Medtr8g061330, Medtr8g062030, Medtr8g062140, Medtr8g062150, Medtr8g062350, Medtr8g066760, Medtr8g068730, Medtr8g068740, Medtr8g068750, Medtr8g068870, Medtr8g069585, Medtr8g069775, Medtr8g070095, Medtr8g070870, Medtr8g071210, Medtr8g072400, Medtr8g072430, Medtr8g073120, Medtr8g073130, Medtr8g073170, Medtr8g073540, Medtr8g074760, Medtr8g074970,
Medtr8g075330, Medtr8g075340, Medtr8g075370, Medtr8g075655, Medtr8g076320, Medtr8g076640, Medtr8g077420, Medtr8g077680, Medtr8g078770, Medtr8g079330, Medtr8g079360, Medtr8g080330, Medtr8g080640, Medtr8g085190, Medtr8g085220, Medtr8g085320, Medtr8g087810, Medtr8g088270, Medtr8g088960, Medtr8g089060, Medtr8g089695, Medtr8g090215, Medtr8g090365, Medtr8g091590, Medtr8g091620,
Medtr8g092030, Medtr8g092880, Medtr8g093000, Medtr8g093730, Medtr8g094180, Medtr8g094810, Medtr8g094830, Medtr8g095440, Medtr8g095490, Medtr8g096170, Medtr8g096920, Medtr8g097380, Medtr8g098280, Medtr8g098425, Medtr8g098635, Medtr8g099045, Medtr8g099375, Medtr8g100085, Medtr8g101250, Medtr8g101390, Medtr8g102430, Medtr8g102470, Medtr8g102760, Medtr8g103020, Medtr8g103233,
Medtr8g103470, Medtr8g103520, Medtr8g104130, Medtr8g104410, Medtr8g104540, Medtr8g106800, Medtr8g106900, Medtr8g107250, Medtr8g107360, Medtr8g107450, Medtr8g432550, Medtr8g432580, Medtr8g442750, Medtr8g442760, Medtr8g445730, Medtr8g447230, Medtr8g447270, Medtr8g461690, Medtr8g461860, Medtr8g463750, Medtr8g464470, Medtr8g465340, Medtr8g466410, Medtr8g467450, Medtr8g467960,
Medtr8g468450, Medtr8g469610, Medtr8g469670, Medtr8g469710, Medtr8g469820, Medtr8g469870, Medtr8g470540, Medtr8g470550, Medtr8g470970, Medtr8g479430
